A KEGG organism pathway
Organism: Herbiconiux sp. L3-i23 (Prokaryotes > Bacteria > Actinomycetota > Herbiconiux)
Projected from a reference pathway through KEGG orthologs, so not all of it need apply to this organism.

Genes:
  L3i23_07800: undecaprenyl-phosphate alpha-N-acetylglucosaminyl 1-phosphate transferase [K02851; EC 2.7.8.33, 2.7.8.35]
  L3i23_11330: hypothetical protein [K00640; EC 2.3.1.30]

This pathway is Exopolysaccharide biosynthesis - Herbiconiux sp. L3-i23.
KEGG pathway heh00543
Class: Metabolism > Glycan biosynthesis and metabolism
